Toll-like receptor signaling pathway - Papilio xuthus (Asian swallowtail)
KEGG pathway pxu04620
Organism: Papilio xuthus (Asian swallowtail) (Eukaryotes > Animals > Insects > Lepidoptera)
The steps and any description are KEGG's general ones. This genome's genes are matched to them by orthology.
Class: Organismal Systems > Immune system

Specific families of pattern recognition receptors are responsible for detecting microbial pathogens and generating innate immune responses. Toll-like receptors (TLRs) are membrane-bound receptors identified as homologs of Toll in Drosophila. Mammalian TLRs are expressed on innate immune cells, such as macrophages and dendritic cells, and respond to the membrane components of Gram-positive or Gram-negative bacteria. Pathogen recognition by TLRs provokes rapid activation of innate immunity by inducing production of proinflammatory cytokines and upregulation of costimulatory molecules. TLR signaling pathways are separated into two groups: a MyD88-dependent pathway that leads to the production of proinflammatory cytokines with quick activation of NF-{kappa}B and MAPK, and a MyD88-independent pathway associated with the induction of IFN-beta and IFN-inducible genes, and maturation of dendritic cells with slow activation of NF-{kappa}B and MAPK.

Interactions and regulation (reference wiring, genes placed by orthology):
Key: -> activation, -| inhibition, => induced expression, =| repressed expression, --- binding, -+- dissociation, ..> indirect effect, -/- lost interaction, ... state change.
RhoL/Mtl/106119087 [RAC1] -> Pi3K92E/Pi3K21B
Pi3K92E/Pi3K21B -> Akt/106121619 [AKT] (indirect effect)
Akt/106121619 [AKT] -> 106115910 [NFKB1] (indirect effect)
106128536 [MYD88] -> 106125143 [FADD]; the complex of pll + 106115815 [IRAK4]
106125143 [FADD] -> Dredd
the complex of pll + 106115815 [IRAK4] -> 106113379 [TRAF6]
106113379 [TRAF6] -> Tak1
Tak1 -> IKKbeta; lic; Mkk4/hep (phosphorylation)
IKKbeta phosphorylates cact
cact -| 106115910 [NFKB1]
Mkk4/hep phosphorylates bsk
bsk phosphorylates Jra
lic phosphorylates P38mapk
P38mapk -> Jra
106128536 [MYD88] -> 106113379 [TRAF6]
tab1 --- Tab2; Tak1
IKKbeta -> 106115910 [NFKB1]
106113379 [TRAF6] -> Tak1
Dsor1 phosphorylates rl
rl -> Jra
106128536 [MYD88] -> pll
106115815 [IRAK4] --- 106113379 [TRAF6]
106115815 [IRAK4] -> pll (phosphorylation)

Genes:
RhoL (106117489): ras-like GTP-binding protein RhoL [K04392]
106119087: ras-related C3 botulinum toxin substrate 2 [K04392]
Mtl (106122382): ras-related C3 botulinum toxin substrate 1 [K04392]
Pi3K92E (106128370): phosphatidylinositol 4,5-bisphosphate 3-kinase catalytic subunit delta isoform [K00922; EC 2.7.1.153]
Pi3K21B (106127430): phosphatidylinositol 3-kinase regulatory subunit gamma [K02649]
Akt (106121565): RAC serine/threonine-protein kinase-like [K04456; EC 2.7.11.1]
106121619: RAC-alpha serine/threonine-protein kinase-like isoform X1 [K04456; EC 2.7.11.1]
106120856: toll-interacting protein-like [K05402]
106128536: myeloid differentiation primary response protein MyD88-A [K04729]
106125143: fas-associated death domain protein [K02373]
Dredd (106127201): uncharacterized protein LOC106127201 [K04398; EC 3.4.22.61]
106115815: interleukin-1 receptor-associated kinase 4 [K04733; EC 2.7.11.1]
pll (106116391): serine/threonine-protein kinase pelle isoform X1 [K04730; EC 2.7.11.1]
106113379: TNF receptor-associated factor 6-like [K03175; EC 2.3.2.27]
tab1 (106116144): TGF-beta-activated kinase 1 and MAP3K7-binding protein 1-like [K04403]
Tab2 (106126648): uncharacterized protein DDB_G0284459 isoform X1 [K04404]
Tak1 (106126784): mitogen-activated protein kinase kinase kinase 7-like [K04427; EC 2.7.11.25]
IKKbeta (106113861): inhibitor of nuclear factor kappa-B kinase subunit beta [K07209; EC 2.7.11.10]
cact (106126477): NF-kappa-B inhibitor cactus-like [K04734]
106115910: nuclear factor NF-kappa-B p105 subunit [K02580]
Dsor1 (106119435): dual specificity mitogen-activated protein kinase kinase dSOR1 [K04368; EC 2.7.12.2]
rl (106127184): mitogen-activated protein kinase 1-like [K04371; EC 2.7.11.24]
lic (106118805): dual specificity mitogen-activated protein kinase kinase 6 [K04432; EC 2.7.12.2]
Mkk4 (106119081): dual specificity mitogen-activated protein kinase kinase 4-like [K04430; EC 2.7.12.2]
hep (106117320): dual specificity mitogen-activated protein kinase kinase 7-like isoform X1 [K04431; EC 2.7.12.2]
P38mapk (106124912): mitogen-activated protein kinase 14B-like isoform X1 [K04441; EC 2.7.11.24]
bsk (106125616): stress-activated protein kinase JNK isoform X1 [K04440; EC 2.7.11.24]
Jra (106114386): transcription factor jun-D [K04448]
IKKepsilon (106114462): serine/threonine-protein kinase TBK1 [K05410; EC 2.7.11.10]
